Pentose phosphate pathway in Azovibrio restrictus DSM 23866
Subsystem of EMBL GEMs Azovibrio restrictus DSM 23866, a genome-scale metabolic model of Azovibrio restrictus DSM 23866. It holds 8 reactions and 7 genes.
The model file names no subsystems; reactions are grouped by the subsystem or pathway that their identifiers have in BiGG, VMH, KEGG or MetaCyc, so a group may be only a fragment of its pathway.

1. Glucose 6 phosphate isomerase (G6PI), EC 5.3.1.9
   D-Glucose 6-phosphate <-> Beta D glucose 6 phosphate  (cytosol)
   Genes: WP_026686338.1

2. Ribose-5-phosphate isomerase (RPI), EC 5.3.1.6
   Alpha-D-Ribose 5-phosphate <-> D-Ribulose 5-phosphate  (cytosol)
   Genes: WP_026685973.1

3. Ribulose 5-phosphate 3-epimerase (RPE), EC 5.1.3.1
   D-Ribulose 5-phosphate <-> D-Xylulose 5-phosphate  (cytosol)
   Genes: WP_043464060.1

4. Transketolase (TKT1), EC 2.2.1.1
   Alpha-D-Ribose 5-phosphate + D-Xylulose 5-phosphate <-> Glyceraldehyde 3-phosphate + Sedoheptulose 7-phosphate  (cytosol)
   Genes: WP_026685933.1

5. Transaldolase (TALA), EC 2.2.1.2
   Glyceraldehyde 3-phosphate + Sedoheptulose 7-phosphate <-> D-Erythrose 4-phosphate + D-Fructose 6-phosphate  (cytosol)
   Genes: WP_026685707.1

6. Sedoheptulose 1,7-bisphosphate D-glyceraldehyde-3-phosphate-lyase (FBA3), EC 4.1.2.13
   Sedoheptulose 1,7-bisphosphate <-> Dihydroxyacetone phosphate + D-Erythrose 4-phosphate  (cytosol)
   Genes: WP_026687947.1

7. Transketolase (TKT2), EC 2.2.1.1
   D-Erythrose 4-phosphate + D-Xylulose 5-phosphate <-> D-Fructose 6-phosphate + Glyceraldehyde 3-phosphate  (cytosol)
   Genes: WP_026685933.1

8. Phosphofructokinase (s7p) (PFK_3), EC 2.7.1.11
   ATP + Sedoheptulose 7-phosphate -> ADP + H+ + Sedoheptulose 1,7-bisphosphate  (cytosol)
   Genes: WP_026687438.1

Genes: WP_026687947.1, WP_026686338.1, WP_026687438.1, WP_043464060.1, WP_026685973.1, WP_026685707.1, WP_026685933.1